Serotonin biosynthesis in Oxyruncus cristatus

Class: Aromatic compound metabolism. Proteins placed by automatic annotation (unreviewed entries).

Sub-pathway: serotonin from L-tryptophan
Step 1 of 2: tryptophan 5-monooxygenase (EC 1.14.16.4). Genes: Tph2 (OXYCRI_R06891, A0A7L0ZMK1), Tph1 (OXYCRI_R04049, A0A7L0ZQQ9)
  (6R)-L-erythro-5,6,7,8-tetrahydrobiopterin + L-tryptophan + O2 = 5-hydroxy-L-tryptophan + (4aS,6R)-4a-hydroxy-L-erythro-5,6,7,8-tetrahydrobiopterin [RHEA:16709]
